# Pentose and glucuronate interconversions - Desulfovibrio subterraneus
KEGG pathway dsb00040
Organism: Desulfovibrio subterraneus (Prokaryotes > Bacteria > Thermodesulfobacteriota > Desulfovibrio)
Projected from a reference pathway through KEGG orthologs, so not all of it need apply to this organism.
Class: Metabolism > Carbohydrate metabolism

[Reactions]
* UDP-glucose <=> UDP-glucuronate. UDP-glucose + H2O + 2 NAD+ <=> UDP-glucuronate + 2 NADH + 2 H+ (R00286, EC 1.1.1.22). Catalysed by UDPglucose 6-dehydrogenase: LN040_03060.
* D-Glucose 1-phosphate => UDP-glucose. UTP + D-Glucose 1-phosphate <=> Diphosphate + UDP-glucose (R00289, EC 2.7.7.9). Catalysed by UTP--glucose-1-phosphate uridylyltransferase: galU (LN040_04855), LN040_16710.
* D-Altronate => 2-Dehydro-3-deoxy-D-gluconate. D-Altronate <=> 2-Dehydro-3-deoxy-D-gluconate + H2O (R01540, EC 4.2.1.7). Catalysed by altronate dehydratase small subunit: LN040_09715; altronate dehydratase large subunit: LN040_09710.
* D-Ribulose 5-phosphate <=> D-Xylulose 5-phosphate (R01529, EC 5.1.3.1). Catalysed by ribulose-phosphate 3-epimerase: rpe (LN040_06175).
* D-Ribulose 1-phosphate <=> Glycerone phosphate + Glycolaldehyde (R12696, EC 4.1.2.17). Catalysed by L-fuculose-phosphate aldolase: tsaA (LN040_12325).
